# Taurine and hypotaurine metabolism - Nocardia yunnanensis
KEGG pathway nyu00430
Organism: Nocardia yunnanensis (Prokaryotes > Bacteria > Actinomycetota > Nocardia)
Derived from the reference map by orthology, which does not show that the pathway is active here.
Class: Metabolism > Metabolism of other amino acids

Phosphate acetyltransferase-acetate kinase pathway, acetyl-CoA => acetate (module M00579, complete in this genome):
Step 1: Acetyl-CoA <=> Acetyl phosphate. Acetyl-CoA + Orthophosphate <=> CoA + Acetyl phosphate (R00230, EC 2.3.1.8). Catalysed by phosphate acetyltransferase: D7D52_29095.
Step 2: Acetyl phosphate <=> Acetate. ATP + Acetate <=> ADP + Acetyl phosphate (R00315, EC 2.7.2.1). Catalysed by acetate kinase: D7D52_29100.

Further reactions:
L-Cysteate => Taurine. L-Cysteate <=> Taurine + CO2 (R01682, EC 4.1.1.15). Catalysed by glutamate decarboxylase: D7D52_04900.
2-Oxoglutarate + Taurine => L-Glutamate + Sulfoacetaldehyde. Taurine + 2-Oxoglutarate <=> Sulfoacetaldehyde + L-Glutamate (R01684, EC 2.6.1.55). Catalysed by taurine---2-oxoglutarate transaminase: D7D52_29835.
L-Glutamate => 2-Oxoglutarate. L-Glutamate + NAD+ + H2O <=> 2-Oxoglutarate + Ammonia + NADH + H+ (R00243, EC 1.4.1.2). Catalysed by glutamate dehydrogenase: D7D52_26690.
Taurine => 5-L-Glutamyl-taurine. (5-L-Glutamyl)-peptide + Taurine <=> Peptide + 5-L-Glutamyl-taurine (R01687, EC 2.3.2.2). Catalysed by gamma-glutamyltranspeptidase / glutathione hydrolase: ggt (D7D52_12010).
L-Alanine <=> Pyruvate. L-Alanine + NAD+ + H2O <=> Pyruvate + Ammonia + NADH + H+ (R00396, EC 1.4.1.1). Catalysed by alanine dehydrogenase: ald (D7D52_20235), ald (D7D52_36225).
3-Sulfino-L-alanine => Hypotaurine. 3-Sulfino-L-alanine <=> Hypotaurine + CO2 (R02466, EC 4.1.1.15). Catalysed by glutamate decarboxylase: D7D52_04900.

Modules complete in this genome:
Phosphate acetyltransferase-acetate kinase pathway, acetyl-CoA => acetate (M00579)
